Polypeptide chain elongation in Nitrincola tapanii

Class: Protein biosynthesis. Proteins placed by automatic annotation (unreviewed entries).

Other members. Genes: efp (E1H14_07355, A0A5A9W3E8)
